Clusters of the STRING functional association network
Organism: Rhodococcus rhodochrous

Mixed, incl. Periplasmic binding protein domain, and Branched-chain amino acid ATP-binding cassette transporter: amiC_3, livH_2, lptB, livF_2, GCA_000716895_04391
Nickel cation binding, and Urease complex: GCA_000716895_02731, GCA_000716895_02732, GCA_000716895_02733, GCA_000716895_02734, GCA_000716895_02735, GCA_000716895_02736, GCA_000716895_02852, GCA_000716895_03934, GCA_000716895_03935, GCA_000716895_03936, GCA_000716895_03937, GCA_000716895_03938, GCA_000716895_03939, GCA_000716895_03940, GCA_000716895_03941
Urea metabolic process, and Nickel insertion: GCA_000716895_03935, GCA_000716895_03936, GCA_000716895_03937, GCA_000716895_03938, GCA_000716895_03939, GCA_000716895_03940, GCA_000716895_03941
Branched-chain amino acid biosynthesis: GCA_000716895_00067, leuA_2, leuD, leuC2, GCA_000716895_05485, ilvC, ilvN, ilvB1_1, ilvD_1, ilvD_3
Urease activity, and Nickel insertion: GCA_000716895_02731, GCA_000716895_02732, GCA_000716895_02733, GCA_000716895_02734, GCA_000716895_02735, GCA_000716895_02736
Valine biosynthetic process: GCA_000716895_05485, ilvC, ilvN, ilvB1_1, ilvD_1
Mixed, incl. Organic phosphonate transport, and The UbiC transcription regulator-associated (UTRA) domain is a conserved ligand-binding domain that has a similar fold to PUBMED:12757941. It is believed to modulate activity of bacterial transcription factors in response to binding small molecules.: GCA_000716895_00629, GCA_000716895_00630, GCA_000716895_00631, GCA_000716895_00632, GCA_000716895_00633, GCA_000716895_00879, GCA_000716895_01122, GCA_000716895_01624, GCA_000716895_02142, GCA_000716895_03922, GCA_000716895_03923, GCA_000716895_04447, GCA_000716895_05076, GCA_000716895_05077, GCA_000716895_05078, GCA_000716895_05079, GCA_000716895_05080, GCA_000716895_05081, GCA_000716895_05391, GCA_000716895_06040
Mixed, incl. Organic phosphonate transport, and NMT1/THI5 like: GCA_000716895_00629, GCA_000716895_00630, GCA_000716895_00631, GCA_000716895_00632, GCA_000716895_00633, GCA_000716895_05076, GCA_000716895_05077, GCA_000716895_05078, GCA_000716895_05079, GCA_000716895_05080, GCA_000716895_05081, GCA_000716895_05391
Mixed, incl. Organic phosphonate transport, and Haloacid dehalogenase-like hydrolase: GCA_000716895_05077, GCA_000716895_05078, GCA_000716895_05079, GCA_000716895_05080, GCA_000716895_05081, GCA_000716895_05391
Organic phosphonate transport, and Tetracyclin repressor-like, C-terminal domain: GCA_000716895_00629, GCA_000716895_00630, GCA_000716895_00631, GCA_000716895_00632, GCA_000716895_00633
Imidazolonepropionase activity, and The UbiC transcription regulator-associated (UTRA) domain is a conserved ligand-binding domain that has a similar fold to PUBMED:12757941. It is believed to modulate activity of bacterial transcription factors in response to binding small molecules.: GCA_000716895_00879, GCA_000716895_01122, GCA_000716895_01624, GCA_000716895_03922, GCA_000716895_03923, GCA_000716895_06040
ABC-2 family transporter protein, and ABC transporters: GCA_000716895_00003, GCA_000716895_00004, GCA_000716895_00005, GCA_000716895_00536, GCA_000716895_00746, GCA_000716895_00802, GCA_000716895_00803, GCA_000716895_00804, GCA_000716895_00880, GCA_000716895_00881, GCA_000716895_00997, GCA_000716895_00998, GCA_000716895_01001, GCA_000716895_01002, GCA_000716895_01008, GCA_000716895_01009, GCA_000716895_01010, GCA_000716895_01774, GCA_000716895_01775, GCA_000716895_01976, GCA_000716895_01977, GCA_000716895_01978, GCA_000716895_02310, GCA_000716895_02311, GCA_000716895_02312, GCA_000716895_02381, GCA_000716895_02411, GCA_000716895_02638, GCA_000716895_02912, GCA_000716895_02913, GCA_000716895_02914, GCA_000716895_02929, GCA_000716895_02930, GCA_000716895_03000, GCA_000716895_03118, GCA_000716895_03119, GCA_000716895_03120, GCA_000716895_03884, GCA_000716895_03885, GCA_000716895_03886, GCA_000716895_03887, GCA_000716895_03965, GCA_000716895_04032, GCA_000716895_04071, GCA_000716895_04072, GCA_000716895_04108, drrA_16, GCA_000716895_04270, GCA_000716895_04291, GCA_000716895_04292, GCA_000716895_04685, GCA_000716895_05037, GCA_000716895_05274, GCA_000716895_05275, GCA_000716895_05276, GCA_000716895_05944, GCA_000716895_05951
Mixed, incl. ABC-2 family transporter protein, and ATPases associated with a variety of cellular activities: GCA_000716895_00003, GCA_000716895_00004, GCA_000716895_00005, GCA_000716895_00536, GCA_000716895_00746, GCA_000716895_00802, GCA_000716895_00803, GCA_000716895_00804, GCA_000716895_00880, GCA_000716895_00881, GCA_000716895_00997, GCA_000716895_00998, GCA_000716895_01001, GCA_000716895_01002, GCA_000716895_01008, GCA_000716895_01009, GCA_000716895_01010, GCA_000716895_01774, GCA_000716895_01775, GCA_000716895_01976, GCA_000716895_01977, GCA_000716895_01978, GCA_000716895_02310, GCA_000716895_02311, GCA_000716895_02312, GCA_000716895_02381, GCA_000716895_02411, GCA_000716895_02912, GCA_000716895_02913, GCA_000716895_02914, GCA_000716895_03000, GCA_000716895_03118, GCA_000716895_03119, GCA_000716895_03120, GCA_000716895_03965, GCA_000716895_04032, GCA_000716895_04071, GCA_000716895_04072, GCA_000716895_04108, drrA_16, GCA_000716895_04270, GCA_000716895_05037, GCA_000716895_05274, GCA_000716895_05275, GCA_000716895_05276, GCA_000716895_05944, GCA_000716895_05951
Mixed, incl. Glycoside transport, and ABC-2 type transporter: GCA_000716895_00003, GCA_000716895_00004, GCA_000716895_00005, GCA_000716895_00536, GCA_000716895_00746, GCA_000716895_00802, GCA_000716895_00803, GCA_000716895_00804, GCA_000716895_00880, GCA_000716895_00881, GCA_000716895_00997, GCA_000716895_00998, GCA_000716895_01001, GCA_000716895_01002, GCA_000716895_01008, GCA_000716895_01009, GCA_000716895_01010, GCA_000716895_01774, GCA_000716895_01775, GCA_000716895_01976, GCA_000716895_01977, GCA_000716895_01978, GCA_000716895_02381, GCA_000716895_02411, GCA_000716895_02912, GCA_000716895_02913, GCA_000716895_02914, GCA_000716895_03000, GCA_000716895_03965, GCA_000716895_04032, GCA_000716895_04071, GCA_000716895_04072, GCA_000716895_04108, drrA_16, GCA_000716895_04270, GCA_000716895_05037, GCA_000716895_05944, GCA_000716895_05951
Mixed, incl. Glycoside transport, and CAAX-box protein processing: GCA_000716895_00003, GCA_000716895_00004, GCA_000716895_00005, GCA_000716895_00536, GCA_000716895_00746, GCA_000716895_00802, GCA_000716895_00803, GCA_000716895_00804, GCA_000716895_00997, GCA_000716895_00998, GCA_000716895_01008, GCA_000716895_01009, GCA_000716895_01010, GCA_000716895_01774, GCA_000716895_01775, GCA_000716895_01976, GCA_000716895_01977, GCA_000716895_01978, GCA_000716895_02381, GCA_000716895_02912, GCA_000716895_02913, GCA_000716895_02914, GCA_000716895_03000, GCA_000716895_03965, GCA_000716895_04032, GCA_000716895_04071, GCA_000716895_04072, GCA_000716895_04108, drrA_16, GCA_000716895_04270, GCA_000716895_05037, GCA_000716895_05944
Mixed, incl. Glycoside transport, and CAAX-box protein processing: GCA_000716895_00802, GCA_000716895_00803, GCA_000716895_00804, GCA_000716895_01008, GCA_000716895_01009, GCA_000716895_01010, GCA_000716895_01774, GCA_000716895_01775, GCA_000716895_01976, GCA_000716895_01977, GCA_000716895_01978, GCA_000716895_02912, GCA_000716895_02913, GCA_000716895_02914, GCA_000716895_03000, drrA_16, GCA_000716895_04270, GCA_000716895_05037
Glycoside transport, and CAAX-box protein processing: GCA_000716895_00802, GCA_000716895_00803, GCA_000716895_00804, GCA_000716895_01008, GCA_000716895_01009, GCA_000716895_01010, GCA_000716895_01774, GCA_000716895_01775, GCA_000716895_03000, drrA_16, GCA_000716895_04270, GCA_000716895_05037
Glycoside transport, and ATPases associated with a variety of cellular activities: GCA_000716895_00802, GCA_000716895_00803, GCA_000716895_00804, drrA_16, GCA_000716895_04270
Glycoside transport, and Domain of unknown function (DUF4162): GCA_000716895_01008, GCA_000716895_01009, GCA_000716895_01010, GCA_000716895_01774, GCA_000716895_01775
Mixed, incl. Receptor, and FtsX-like permease family: GCA_000716895_00746, GCA_000716895_00997, GCA_000716895_00998, GCA_000716895_03965, GCA_000716895_04071, GCA_000716895_04072, GCA_000716895_04108
ABC-2 type transporter, and ABC-type transporter activity: GCA_000716895_00880, GCA_000716895_00881, GCA_000716895_01001, GCA_000716895_01002, GCA_000716895_02411, GCA_000716895_05951
Mixed, incl. Helix_turn_helix gluconate operon transcriptional repressor, and ABC-type transporter activity: GCA_000716895_02310, GCA_000716895_02311, GCA_000716895_02312, GCA_000716895_05274, GCA_000716895_05275, GCA_000716895_05276
Phospholipid binding, and ABC transporter transmembrane region: GCA_000716895_02638, GCA_000716895_03884, GCA_000716895_03885, GCA_000716895_03886, GCA_000716895_03887, GCA_000716895_04685
Mostly uncharacterized, incl. Photosystem II repair, and Extracellular vesicle: GCA_000716895_02018, NCTC630_03566, GCA_000716895_02020, GCA_000716895_02814, GCA_000716895_02815, GCA_000716895_02816, GCA_000716895_02817, GCA_000716895_05512, GCA_000716895_05962, GCA_000716895_05963, GCA_000716895_05964, GCA_000716895_05965, GCA_000716895_05966
Mixed, incl. Photosystem II repair, and dGTP catabolic process: GCA_000716895_02018, NCTC630_03566, GCA_000716895_02020, GCA_000716895_02814, GCA_000716895_02815, GCA_000716895_02816, GCA_000716895_02817
Mixed, incl. ABC-2 family transporter protein, and Histidine kinase: GCA_000716895_05962, GCA_000716895_05963, GCA_000716895_05964, GCA_000716895_05965, GCA_000716895_05966
Mixed, incl. Iron-sulfur cluster assembly, and Small Multidrug Resistance protein: yheS_2, NCTC630_01042, nifU, sufS_1, sufC, sufD, NCTC630_01037, GCA_000716895_01447, GCA_000716895_01448, GCA_000716895_01449, GCA_000716895_01450, GCA_000716895_01451, GCA_000716895_01991, GCA_000716895_02452, GCA_000716895_02453, GCA_000716895_03822, GCA_000716895_03823, GCA_000716895_05148
Mixed, incl. Iron-sulfur cluster assembly, and Aminotransferase class-V: yheS_2, NCTC630_01042, nifU, sufS_1, sufC, sufD, NCTC630_01037, GCA_000716895_01447, GCA_000716895_01448, GCA_000716895_01449, GCA_000716895_01450, GCA_000716895_05148
Amino-transferase class IV, and Valine catabolic process: GCA_000716895_00343, GCA_000716895_01054, GCA_000716895_02714, NCTC630_05292, GCA_000716895_04903
Iron-sulfur cluster assembly, and DNA binding domain with preference for A/T rich regions: NCTC630_01042, sufS_1, sufC, sufD, NCTC630_01037, GCA_000716895_01447
Mixed, incl. Thiamine-containing compound metabolic process, and Histone modification: GCA_000716895_00387, GCA_000716895_01075, GCA_000716895_01184, GCA_000716895_03882, GCA_000716895_04456, thiD, GCA_000716895_04458, GCA_000716895_04459, GCA_000716895_04460, GCA_000716895_04461, thiG, GCA_000716895_04463, GCA_000716895_04464, thiE, GCA_000716895_04467, GCA_000716895_04468, GCA_000716895_04469, GCA_000716895_04470, GCA_000716895_04904
Mixed, incl. Thiamine diphosphate metabolic process, and ABC-2 family transporter protein: GCA_000716895_03882, GCA_000716895_04458, GCA_000716895_04459, GCA_000716895_04460, GCA_000716895_04461, thiG, GCA_000716895_04463, GCA_000716895_04464, GCA_000716895_04467, GCA_000716895_04468, GCA_000716895_04469, GCA_000716895_04470
Thiazole synthase activity, and ABC-2 family transporter protein: GCA_000716895_04460, GCA_000716895_04461, thiG, GCA_000716895_04463, GCA_000716895_04464
Mixed, incl. Xenobiotic export from cell, and Tuberculosis: GCA_000716895_03882, GCA_000716895_04467, GCA_000716895_04468, GCA_000716895_04469, GCA_000716895_04470
Thiamine metabolic process: GCA_000716895_00387, GCA_000716895_01075, GCA_000716895_01184, GCA_000716895_04456, thiD, thiE, GCA_000716895_04904
Sulfur metabolism, and NMT1/THI5 like: GCA_000716895_00275, GCA_000716895_00386, GCA_000716895_00388, GCA_000716895_00485, GCA_000716895_00486, GCA_000716895_01124, GCA_000716895_01704, GCA_000716895_01705, GCA_000716895_01706, GCA_000716895_01707, GCA_000716895_02113, GCA_000716895_02169, GCA_000716895_02170, GCA_000716895_02171, GCA_000716895_02172, GCA_000716895_02305, GCA_000716895_02511, GCA_000716895_02870, ssuB_4, GCA_000716895_02872, ntaA_1, GCA_000716895_02874, GCA_000716895_02875, GCA_000716895_02998, GCA_000716895_03179, GCA_000716895_03391, GCA_000716895_03393, GCA_000716895_03530, GCA_000716895_03533, nadB_1, GCA_000716895_04153, GCA_000716895_04210, GCA_000716895_04211, GCA_000716895_04212, GCA_000716895_04686, GCA_000716895_04693, GCA_000716895_04694, GCA_000716895_04695, GCA_000716895_04700, GCA_000716895_05131, GCA_000716895_05683, GCA_000716895_05904, GCA_000716895_05916, GCA_000716895_05942, GCA_000716895_05943, GCA_000716895_05981, GCA_000716895_05982, ssuA_4, NCTC630_03870, ssuD_2, GCA_000716895_06008, GCA_000716895_06009, GCA_000716895_06010, ssuC_5, GCA_000716895_06012, GCA_000716895_06256
Sulfur metabolism, and NMT1/THI5 like: GCA_000716895_00386, GCA_000716895_00388, GCA_000716895_00485, GCA_000716895_00486, GCA_000716895_01124, GCA_000716895_01704, GCA_000716895_01705, GCA_000716895_01706, GCA_000716895_01707, GCA_000716895_02113, GCA_000716895_02169, GCA_000716895_02170, GCA_000716895_02171, GCA_000716895_02172, GCA_000716895_02305, GCA_000716895_02511, GCA_000716895_02870, ssuB_4, GCA_000716895_02872, ntaA_1, GCA_000716895_02874, GCA_000716895_02875, GCA_000716895_03179, GCA_000716895_03391, GCA_000716895_03393, GCA_000716895_04153, GCA_000716895_04210, GCA_000716895_04211, GCA_000716895_04212, GCA_000716895_04686, GCA_000716895_04693, GCA_000716895_04694, GCA_000716895_04695, GCA_000716895_04700, GCA_000716895_05131, GCA_000716895_05683, GCA_000716895_05904, GCA_000716895_05916, GCA_000716895_05942, GCA_000716895_05943, GCA_000716895_05981, GCA_000716895_05982, ssuA_4, NCTC630_03870, ssuD_2, GCA_000716895_06008, GCA_000716895_06009, GCA_000716895_06010, ssuC_5, GCA_000716895_06012, GCA_000716895_06256
Sulfur metabolism, and NMT1/THI5 like: GCA_000716895_00386, GCA_000716895_00388, GCA_000716895_00485, GCA_000716895_00486, GCA_000716895_01124, GCA_000716895_01704, GCA_000716895_01705, GCA_000716895_01706, GCA_000716895_01707, GCA_000716895_02113, GCA_000716895_02169, GCA_000716895_02170, GCA_000716895_02171, GCA_000716895_02172, GCA_000716895_02305, GCA_000716895_02511, GCA_000716895_03179, GCA_000716895_03391, GCA_000716895_03393, GCA_000716895_04153, GCA_000716895_04210, GCA_000716895_04211, GCA_000716895_04212, GCA_000716895_04686, GCA_000716895_04693, GCA_000716895_04694, GCA_000716895_04695, GCA_000716895_04700, GCA_000716895_05131, GCA_000716895_05683, GCA_000716895_05904, GCA_000716895_05916, GCA_000716895_05942, GCA_000716895_05943, GCA_000716895_05981, GCA_000716895_05982, ssuA_4, NCTC630_03870, ssuD_2, GCA_000716895_06008, GCA_000716895_06009, GCA_000716895_06010, ssuC_5, GCA_000716895_06012, GCA_000716895_06256
Sulfur metabolism, and NMT1/THI5 like: GCA_000716895_00386, GCA_000716895_00388, GCA_000716895_01704, GCA_000716895_01705, GCA_000716895_01706, GCA_000716895_01707, GCA_000716895_02113, GCA_000716895_02170, GCA_000716895_02171, GCA_000716895_02172, GCA_000716895_02305, GCA_000716895_03391, GCA_000716895_03393, GCA_000716895_04153, GCA_000716895_04210, GCA_000716895_04211, GCA_000716895_04212, GCA_000716895_04686, GCA_000716895_04693, GCA_000716895_04694, GCA_000716895_04695, GCA_000716895_04700, GCA_000716895_05131, GCA_000716895_05683, GCA_000716895_05916, GCA_000716895_05942, GCA_000716895_05943, GCA_000716895_05981, GCA_000716895_05982, ssuA_4, NCTC630_03870, ssuD_2, GCA_000716895_06008, GCA_000716895_06009, GCA_000716895_06010, ssuC_5, GCA_000716895_06012, GCA_000716895_06256
Sulfur metabolism, and NMT1/THI5 like: GCA_000716895_00386, GCA_000716895_00388, GCA_000716895_02113, GCA_000716895_02170, GCA_000716895_02171, GCA_000716895_02172, GCA_000716895_02305, GCA_000716895_04210, GCA_000716895_04211, GCA_000716895_04212, GCA_000716895_04686, GCA_000716895_04693, GCA_000716895_04694, GCA_000716895_04695, GCA_000716895_04700, GCA_000716895_05131, GCA_000716895_05683, GCA_000716895_05916, GCA_000716895_05942, GCA_000716895_05943, GCA_000716895_05981, GCA_000716895_05982, ssuA_4, NCTC630_03870, ssuD_2, GCA_000716895_06008, GCA_000716895_06009, GCA_000716895_06010, ssuC_5, GCA_000716895_06012, GCA_000716895_06256
